Acetyl-CoA biosynthesis in Nonomuraea zeae

Class: Metabolic intermediate biosynthesis. Proteins placed by automatic annotation (unreviewed entries).

Sub-pathway: acetyl-CoA from acetate
Step 1 of 2: acetate kinase (EC 2.7.2.1). Genes: ackA (ETD85_40615, A0A5S4G3P3), ackA (ETD85_39845, A0A5S4G3Y5), ackA (ETD85_07895, A0A5S4GWZ2)
  acetate + ATP = acetyl phosphate + ADP [RHEA:11352]
Step 2 of 2: phosphate acetyltransferase (EC 2.3.1.8). Genes: ETD85_47620 (A0A5S4FS95)
  acetyl-CoA + phosphate = acetyl phosphate + CoA [RHEA:19521]
